Ubiquinone and other terpenoid-quinone biosynthesis - Haliaeetus leucocephalus (bald eagle)
KEGG pathway hle00130
Organism: Haliaeetus leucocephalus (bald eagle) (Eukaryotes > Animals > Birds > Accipitriformes)
Projected from a reference pathway through KEGG orthologs, so not all of it need apply to this organism.
Only part of this genome's gene assignments is listed here.
Class: Metabolism > Metabolism of cofactors and vitamins

[Ubiquinone biosynthesis, eukaryotes, 4-hydroxybenzoate + polyprenyl-PP => ubiquinone (module M00128, complete in this genome)]
(1) 4-Hydroxybenzoate + all-trans-Polyprenyl diphosphate => 4-Hydroxy-3-polyprenylbenzoate. all-trans-Polyprenyl diphosphate + 4-Hydroxybenzoate <=> 4-Hydroxy-3-polyprenylbenzoate + Diphosphate (R05000, EC 2.5.1.39). Catalysed by 4-hydroxybenzoate polyprenyltransferase: COQ2 (104841548).
(2) 4-Hydroxy-3-polyprenylbenzoate => 3,4-Dihydroxy-5-polyprenylbenzoate. 4-Hydroxy-3-polyprenylbenzoate + 2 Reduced [2Fe-2S] ferredoxin + Oxygen + 2 H+ <=> 3,4-Dihydroxy-5-polyprenylbenzoate + 2 Oxidized [2Fe-2S] ferredoxin + H2O (R08770, EC 1.14.15.45). Catalysed by 4-hydroxy-3-polyprenylbenzoate 5-hydroxylase / 2-methoxy-6-polyprenylphenol 4-hydroxylase: COQ6 (104841795).
(3) 3,4-Dihydroxy-5-polyprenylbenzoate => 3-Methoxy-4-hydroxy-5-polyprenylbenzoate. 3,4-Dihydroxy-5-polyprenylbenzoate + S-Adenosyl-L-methionine <=> 3-Methoxy-4-hydroxy-5-polyprenylbenzoate + S-Adenosyl-L-homocysteine (R08771, EC 2.1.1.114). Catalysed by polyprenyldihydroxybenzoate methyltransferase / 3-demethylubiquinol 3-O-methyltransferase: COQ3 (104835398).
(4) 3-Methoxy-4-hydroxy-5-polyprenylbenzoate => 2-Polyprenyl-6-methoxyphenol. 3-Methoxy-4-hydroxy-5-polyprenylbenzoate <=> 2-Polyprenyl-6-methoxyphenol + CO2 (R08772, EC 4.1.1.130). Catalysed by 4-hydroxy-3-methoxy-5-polyprenylbenzoate decarboxylase: COQ4 (104834001).
(5) 2-Polyprenyl-6-methoxyphenol => 2-Methoxy-6-all-trans-polyprenyl-1,4-benzoquinol. 2-Polyprenyl-6-methoxyphenol + 2 Reduced [2Fe-2S] ferredoxin + Oxygen + 2 H+ <=> 2-Methoxy-6-all-trans-polyprenyl-1,4-benzoquinol + 2 Oxidized [2Fe-2S] ferredoxin + H2O (R13426, EC 1.14.15.46). Catalysed by 4-hydroxy-3-polyprenylbenzoate 5-hydroxylase / 2-methoxy-6-polyprenylphenol 4-hydroxylase: COQ6.
(6) 2-Methoxy-6-all-trans-polyprenyl-1,4-benzoquinol => 5-Methoxy-2-methyl-3-(all-trans-polyprenyl)benzene-1,4-diol. S-Adenosyl-L-methionine + 2-Methoxy-6-all-trans-polyprenyl-1,4-benzoquinol <=> S-Adenosyl-L-homocysteine + 5-Methoxy-2-methyl-3-(all-trans-polyprenyl)benzene-1,4-diol (R09737, EC 2.1.1.201). Catalysed by 2-methoxy-6-polyprenyl-1,4-benzoquinol methylase: COQ5 (104836222).
(7) 5-Methoxy-2-methyl-3-(all-trans-polyprenyl)benzene-1,4-diol <=> 2-Polyprenyl-3-methyl-6-methoxy-1,4-benzoquinone. Reaction R13456.
(8) 2-Polyprenyl-3-methyl-6-methoxy-1,4-benzoquinone => 2-Polyprenyl-3-methyl-5-hydroxy-6-methoxy-1,4-benzoquinone. 2-Polyprenyl-3-methyl-6-methoxy-1,4-benzoquinone + NADH + Oxygen <=> 2-Polyprenyl-3-methyl-5-hydroxy-6-methoxy-1,4-benzoquinone + NAD+ + H2O (R13408, EC 1.14.13.253). Catalysed by 3-demethoxyubiquinone 3-hydroxylase (NADH): COQ7 (104833687).
(9) 2-Polyprenyl-3-methyl-5-hydroxy-6-methoxy-1,4-benzoquinone <=> Ubiquinone. 2-Polyprenyl-3-methyl-5-hydroxy-6-methoxy-1,4-benzoquinone + S-Adenosyl-L-methionine <=> Ubiquinone + S-Adenosyl-L-homocysteine (R08781, EC 2.1.1.64). Catalysed by polyprenyldihydroxybenzoate methyltransferase / 3-demethylubiquinol 3-O-methyltransferase: COQ3.

[Further reactions]
- 5-Methoxy-2-methyl-3-(all-trans-polyprenyl)benzene-1,4-diol => 3-Demethylubiquinol. 5-Methoxy-2-methyl-3-(all-trans-polyprenyl)benzene-1,4-diol + Reduced acceptor + Oxygen <=> 3-Demethylubiquinol + Acceptor + H2O (R12067, EC 1.14.99.60). Catalysed by 3-demethoxyubiquinol 3-hydroxylase: COQ7.
- Vitamin K1 epoxide => Phylloquinone. Phylloquinone + Oxidized dithiothreitol + H2O <=> Vitamin K1 epoxide + Dithiothreitol (R03511, EC 1.17.4.4). Catalysed by vitamin-K-epoxide reductase (warfarin-sensitive): VKORC1L1 (104835547).
- Links 2-Polyprenyl-3-methyl-6-methoxy-1,4-benzoquinone and 2-Polyprenyl-3-methyl-5-hydroxy-6-methoxy-1,4-benzoquinone. 2-Polyprenyl-3-methyl-6-methoxy-1,4-benzoquinone + Reduced acceptor + Oxygen <=> 2-Polyprenyl-3-methyl-5-hydroxy-6-methoxy-1,4-benzoquinone + Acceptor + H2O (R08775, EC 1.14.13.-). Catalysed by 3-demethoxyubiquinol 3-hydroxylase: COQ7.
- 2,3-Epoxymenaquinone => Menaquinone. 2,3-Epoxymenaquinone + Dithiothreitol <=> Menaquinone + Oxidized dithiothreitol + H2O (R09992, EC 1.17.4.4). Catalysed by vitamin-K-epoxide reductase (warfarin-sensitive): VKORC1L1.
- L-Tyrosine => 3-(4-Hydroxyphenyl)pyruvate. L-Tyrosine + 2-Oxoglutarate <=> 3-(4-Hydroxyphenyl)pyruvate + L-Glutamate (R00734, EC 2.6.1.5). Catalysed by tyrosine aminotransferase: TAT (104839306).
- 3-(4-Hydroxyphenyl)pyruvate => Homogentisate. 3-(4-Hydroxyphenyl)pyruvate + Oxygen <=> Homogentisate + CO2 (R02521, EC 1.13.11.27). Catalysed by 4-hydroxyphenylpyruvate dioxygenase: HPD (104840962).
- 2-Hexaprenyl-3-methyl-5-hydroxy-6-methoxy-1,4-benzoquinone => Ubiquinone. 2-Hexaprenyl-3-methyl-5-hydroxy-6-methoxy-1,4-benzoquinone + S-Adenosyl-L-methionine <=> Ubiquinone-6 + S-Adenosyl-L-homocysteine (R02175, EC 2.1.1.64). Catalysed by polyprenyldihydroxybenzoate methyltransferase / 3-demethylubiquinol 3-O-methyltransferase: COQ3.
- S-Adenosyl-L-methionine + 3-Demethylubiquinone-9 <=> S-Adenosyl-L-homocysteine + Ubiquinone-9 (R07235, EC 2.1.1.64). Catalysed by polyprenyldihydroxybenzoate methyltransferase / 3-demethylubiquinol 3-O-methyltransferase: COQ3.
- 2-Polyprenyl-6-methoxyphenol + Oxygen <=> 2-Polyprenyl-6-methoxy-1,4-benzoquinone + H2O (R08773, EC 1.14.13.-). Catalysed by 4-hydroxy-3-polyprenylbenzoate 5-hydroxylase / 2-methoxy-6-polyprenylphenol 4-hydroxylase: COQ6.
- 2-Polyprenyl-6-methoxy-1,4-benzoquinone + S-Adenosyl-L-methionine <=> 2-Polyprenyl-3-methyl-6-methoxy-1,4-benzoquinone + S-Adenosyl-L-homocysteine (R08774). Catalysed by 2-methoxy-6-polyprenyl-1,4-benzoquinol methylase: COQ5.

[Modules complete in this genome]
- Ubiquinone biosynthesis, eukaryotes, 4-hydroxybenzoate + polyprenyl-PP => ubiquinone (M00128)
